MapMan bin: Protein modification > lipidation > glycophosphatidylinositol (GPI) anchor addition > GPI pre-assembly > GPI N-acetylglucosamine transferase complex > component PIG-Q
Species: Beta vulgaris
Database: MapMan bin assignment (PLAZA 5.0)
Identifier: 18.3.4.1.1.5
Parent bin: Protein modification > lipidation > glycophosphatidylinositol (GPI) anchor addition > GPI pre-assembly > GPI N-acetylglucosamine transferase complex

Genes assigned to this bin (1):
- EL10Ac3g07174
